Glycogen biosynthesis in Fusobacterium polymorphum

Class: Glycan biosynthesis. Proteins placed by automatic annotation (unreviewed entries).

Member: glucose-1-phosphate adenylyltransferase (EC 2.7.7.27). Genes: glgC (CBG50_05290, A0A1Z3CJ54)
  alpha-D-glucose 1-phosphate + ATP + H(+) = ADP-alpha-D-glucose + diphosphate [RHEA:12120]
Member: starch synthase (EC 2.4.1.21). Genes: glgA (CBG50_05300, A0A1Z3CGN5)
  [(1->4)-alpha-D-glucosyl](n) + ADP-alpha-D-glucose = [(1->4)-alpha-D-glucosyl](n+1) + ADP + H(+) [RHEA:18189]
Other members. Genes: glgB (CBG50_05285, A0A1Z3CH72)
